MapMan bin: Cytoskeleton organisation > actin and tubulin folding > post-CCT Tubulin folding pathway > TFC tubulin folding cofactors > cofactor (TFC-D)
Species: Oryza sativa Japonica Group
Database: MapMan bin assignment (MapMan store resource 541)
Identifier: 20.3.3.1.4
Parent bin: Cytoskeleton organisation > actin and tubulin folding > post-CCT Tubulin folding pathway > TFC tubulin folding cofactors

Genes assigned to this bin (1):
- LOC4349076 (tubulin-folding cofactor D)
